# AA56G00010 targets

Organism: Aethionema arabicum
Source: PlantRegMap
Method: promoter scan with the factor's binding motif, no further support

Genes with the motif in their promoter (80):
AA101G00001, AA102G00214, AA102G00338, AA10G00113, AA111G00003, AA113G00001, AA122G00010, AA13G00002, AA143G00008, AA14G00096, AA15G00057, AA15G00131, AA162G00003, AA16G00031, AA17G00109, AA18G00149, AA192G00005, AA19G00173, AA19G00292, AA1G00146, AA21G00566, AA25G00031, AA26G00018, AA26G00104, AA26G00230,
AA26G00519, AA26G00673, AA27G00205, AA290G00006, AA296G00005, AA30G00058, AA31G00075, AA31G00076, AA31G00298, AA31G00301, AA32G00455, AA32G00948, AA33G00326, AA37G00198, AA40G00188, AA40G00407, AA40G00431, AA40G00432, AA40G00667, AA44G00456, AA48G00034, AA50G00029, AA52G00063, AA53G00224, AA53G00249,
AA53G00336, AA53G00816, AA53G01110, AA54G00256, AA54G00257, AA55G00061, AA57G00365, AA5G00002, AA5G00219, AA609G00001, AA61G00163, AA61G00236, AA61G00475, AA61G00619, AA62G00059, AA63G00020, AA65G00134, AA65G00135, AA6G00324, AA6G00337, AA72G00015, AA76G00026, AA7G00031, AA87G00141, AA87G00325,
AA87G00327, AA87G00335, AA89G00057, AA93G00034, AA9G00001
